Glycine, serine, alanine, and threonine metabolism in Lactobacillus plantarum ZJ316
Subsystem of AGORA2 Lactobacillus plantarum ZJ316, a genome-scale metabolic model of Lactobacillus plantarum ZJ316, version 2.01. It holds 17 reactions and 30 genes.
Reactions are grouped by the subsystem they have in other AGORA2 strains.

1. aspartate kinase, irreversible
   L-aspartate + ATP -> 4-Phospho-L-aspartate + ADP  (cytoplasm)
   Genes: 1284663.3.1019.peg or 1284663.3.2259.peg

2. aspartate-semialdehyde dehydrogenase, EC 1.2.1.11
   L-Aspartate 4-semialdehyde + NADP+ + phosphate <-> 4-Phospho-L-aspartate + H+ + NADPH  (cytoplasm)
   Genes: 1284663.3.2459_2.peg

3. choline dehydrogenase, EC 1.1.1.-, 1.1.1.1
   Choline + NAD+ -> betaine aldehyde + H+ + NADH  (cytoplasm)
   Genes: WP_015380280.1 or WP_033099008.1 or WP_043992560.1 or ZJ316_RS13190 or C7M33_RS09815 or ZJ316_RS00990 or ZJ316_RS02505 or C7M33_RS01395 or WP_015380243.1 or C7M33_RS13340 or ZJ316_RS13975

4. glycine cleavage complex, EC 2.1.2.10
   S-Aminomethyldihydrolipoylprotein + 5,6,7,8-Tetrahydrofolate -> Dihydrolipolprotein + 5,10-Methylenetetrahydrofolate + Ammonium  (cytoplasm)
   Genes: (ZJ316_RS02395 and unknown gene) or ZJ316_RS12545 or purN

5. glycine-cleavage complex, EC 1.8.1.4
   Dihydrolipolprotein + NAD+ -> H+ + Lipoylprotein + NADH  (cytoplasm)
   Genes: (ZJ316_RS02395 and unknown genes and ZJ316_RS02395)

6. Glycine Hydroxymethyltransferase, Reversible, EC 2.1.2.1
   L-serine + 5,6,7,8-Tetrahydrofolate <-> Glycine + H2O + 5,10-Methylenetetrahydrofolate  (cytoplasm)
   Genes: 1284663.3.2315.peg

7. glycerate dehydrogenase, EC 1.1.1.29
   H+ + 3-hydroxypyruvate + NADH <-> D-glycerate + NAD+  (cytoplasm)
   Genes: ZJ316_RS04055 or ZJ316_RS04055 or ZJ316_RS04055

8. Glycerate dehydrogenase (NADP), EC 1.1.1.79, 1.1.1.81
   H+ + 3-hydroxypyruvate + NADPH <-> D-glycerate + NADP+  (cytoplasm)
   Genes: ZJ316_RS04055 or ZJ316_RS04055

9. homoserine dehydrogenase (NADH), EC 1.1.1.3
   L-homoserine + NAD+ <-> L-Aspartate 4-semialdehyde + H+ + NADH  (cytoplasm)
   Genes: 1284663.3.2430.peg or 1284663.3.704.peg

10. homoserine dehydrogenase (NADPH), EC 1.1.1.3
   L-homoserine + NADP+ <-> L-Aspartate 4-semialdehyde + H+ + NADPH  (cytoplasm)
   Genes: 1284663.3.2430.peg or 1284663.3.704.peg

11. homoserine kinase, EC 2.7.1.39
   ATP + L-homoserine -> ADP + H+ + O-phosphonato-L-homoserine(2-)  (cytoplasm)
   Genes: 1284663.3.705_6.peg

12. Threonine Synthase, EC 4.2.3.1
   H2O + O-phosphonato-L-homoserine(2-) -> phosphate + L-threonine  (cytoplasm)
   Genes: 1284663.3.2608.peg

13. 3-Phospho-D-glycerateNAD+ 2-oxidoreductase, EC 1.1.1.95
   3-Phospho-D-glycerate + NAD+ <-> 3-phosphonatooxypyruvate(3-) + H+ + NADH  (cytoplasm)
   Genes: 1284663.3.1012.peg or 1284663.3.2636.peg or 1284663.3.406.peg

14. Phosphoserine Transaminase, EC 2.6.1.52
   3-phosphonatooxypyruvate(3-) + L-glutamate -> 2-Oxoglutarate + O-Phospho-L-serine  (cytoplasm)
   Genes: 1284663.3.407_2.peg

15. Phosphoserine Phosphatase (L-Serine), EC 3.1.3.3
   H2O + O-Phospho-L-serine -> phosphate + L-serine  (cytoplasm)

16. L-Serine hydro-lyase (adding homocysteine)
   Hydrogen sulfide + L-serine -> L-cysteine + H2O  (cytoplasm)
   Genes: ZJ316_RS02175

17. d_Serine deaminase, EC 4.3.1.18
   D-serine -> Ammonium + Pyruvate  (cytoplasm)
   Genes: ZJ316_RS12790 or C7M33_RS02755